A KEGG organism pathway
Organism: Vicugna pacos (alpaca) (Eukaryotes > Animals > Mammals > Artiodactyla)
The steps and any description are KEGG's general ones. This genome's genes are matched to them by orthology.

[Interactions and regulation (reference wiring, genes placed by orthology)]
Triiodothyronine activates the complex of ITGB3 + ITGAV.
The complex of ITGB3 + ITGAV indirectly activates PLCB1 group (PLCB1, PLCB4, PLCB2, PLCB3, PLCD3, PLCD1, PLCD4, PLCE1, PLCG1, PLCG2, PLCZ1) and HRAS/KRAS/NRAS.
HRAS/KRAS/NRAS activates RAF1.
RAF1 activates MAP2K1/MAP2K2 by phosphorylation.
MAP2K1/MAP2K2 activates MAPK1/MAPK3 by phosphorylation.
MAPK1/MAPK3 activates STAT1, TP53, ESR1 and THRB by phosphorylation.
MAPK1/MAPK3 activates ATP1A3 group (ATP1A3, ATP1A1, ATP1A2, ATP1A4, ATP1B3, ATP1B1, ATP1B2, ATP1B4, FXYD2).
PLCB1 group activates D-myo-Inositol 1,4,5-trisphosphate and Diacylglycerol.
Diacylglycerol activates PRKCA/PRKCB/PRKCG.
PRKCA/PRKCB/PRKCG indirectly activates MAPK1/MAPK3.
PRKCA/PRKCB/PRKCG activates SLC9A1 by phosphorylation.
3',5'-Cyclic AMP activates PRKACB/PRKACA.
PRKACB/PRKACA activates MAP2K1/MAP2K2.
The complex of NCOR1 + SIN3A + HDAC1/HDAC2/HDAC3 binds the complex of THRA/THRB + RXRA/RXRB/RXRG.
Triiodothyronine binds THRA/THRB.
Thyroxine activates the complex of ITGB3 + ITGAV.
Calcium cation activates PRKCA/PRKCB/PRKCG.
The complex of KAT2B/KAT2A + NCOA1/NCOA2/NCOA3 + EP300/CREBBP binds the complex of THRA/THRB + RXRA/RXRB/RXRG.
The complex of MED4 group (MED4, MED12, MED12L, MED13L, MED13, MED14, MED16, MED17, MED24, MED27, MED30) + MED1 + MED4 group binds the complex of THRA/THRB + RXRA/RXRB/RXRG.
Triiodothyronine activates the complex of ITGB3 + ITGAV.
The complex of ITGB3 + ITGAV activates SRC.
SRC activates PIK3CD group (PIK3CD, PIK3CB, PIK3CA, PIK3R1, PIK3R3, PIK3R2) by phosphorylation.
PIK3CD group indirectly activates ATP1A3 group.
PIK3CD group activates Phosphatidylinositol-3,4,5-trisphosphate.
PIK3CD group activates THRA.
PIK3CD group indirectly induces expression of RCAN2 and HIF1A.
Phosphatidylinositol-3,4,5-trisphosphate activates AKT1/AKT3/AKT2.
AKT1/AKT3/AKT2 activates MDM2, TBC1D4 and PFKFB2 by phosphorylation.
AKT1/AKT3/AKT2 inhibits GSK3B, TSC2, BAD, FOXO1 and CASP9 by phosphorylation.
TSC2 inhibits RHEB.
RHEB activates MTOR.
GSK3B inhibits CTNNB1 by phosphorylation.
MDM2 inhibits TP53.
HIF1A induces expression of SLC2A1 and PFKM/PFKL/PFKP.
THRB induces expression of CCND1, GATA4, RCAN1, HIF1A, MYC, MYH6, ATP2A3/ATP2A1/ATP2A2, PLN, WNT4 and CTNNB1.
Triiodothyronine binds THRB and THRA.
THRB activates PIK3CD group.
PDPK1 activates AKT1/AKT3/AKT2.
THRA induces expression of MYH6, ATP2A3/ATP2A1/ATP2A2, PLN, WNT4, CTNNB1, NOTCH1 group (NOTCH1, NOTCH2, NOTCH3, NOTCH4) and BMP4/102544403 [BMP4].
Thyroxine binds THRA.
THRA activates ACTG1 group (ACTG1, ACTB, 102527650 [ACTB_G1], 102532595 [ACTB_G1], 102535408 [ACTB_G1], 102535619 [ACTB_G1], 102541205 [ACTB_G1], 107032833 [ACTB_G1]).

[Genes]
WNT4 (102531165): wingless-type MMTV integration site family, member 4 [K00408]
PFKM (102529734): ATP-dependent 6-phosphofructokinase, muscle type [K00850; EC 2.7.1.11]
PFKL (102532605): ATP-dependent 6-phosphofructokinase, liver type isoform X1 [K00850; EC 2.7.1.11]
PFKP (102543844): ATP-dependent 6-phosphofructokinase, platelet type isoform X1 [K00850; EC 2.7.1.11]
PIK3CD (102524821): phosphatidylinositol 4,5-bisphosphate 3-kinase catalytic subunit delta isoform [K00922; EC 2.7.1.153]
PIK3CB (102540289): phosphatidylinositol 4,5-bisphosphate 3-kinase catalytic subunit beta isoform [K00922; EC 2.7.1.153]
PIK3CA (102543068): phosphatidylinositol 4,5-bisphosphate 3-kinase catalytic subunit alpha isoform [K00922; EC 2.7.1.153]
PLCG1 (102542680): 1-phosphatidylinositol 4,5-bisphosphate phosphodiesterase gamma-1 isoform X1 [K01116; EC 3.1.4.11]
FXYD2 (116276751): sodium/potassium-transporting ATPase subunit gamma isoform X1 [K01538]
ATP1A3 (102529041): sodium/potassium-transporting ATPase subunit alpha-3 [K01539; EC 7.2.2.13]
ATP1A1 (102537426): sodium/potassium-transporting ATPase subunit alpha-1 [K01539; EC 7.2.2.13]
ATP1A2 (102542176): sodium/potassium-transporting ATPase subunit alpha-2 isoform X1 [K01539; EC 7.2.2.13]
ATP1A4 (102542760): sodium/potassium-transporting ATPase subunit alpha-4 [K01539; EC 7.2.2.13]
ATP1B3 (102525104): sodium/potassium-transporting ATPase subunit beta-3 [K01540]
ATP1B1 (102527589): sodium/potassium-transporting ATPase subunit beta-1 [K01540]
ATP1B2 (102530700): sodium/potassium-transporting ATPase subunit beta-2 [K01540]
ATP1B4 (102541677): protein ATP1B4 isoform X1 [K01540]
DIO1 (102534145): type I iodothyronine deiodinase [K01562; EC 1.21.99.4]
CTNNB1 (102544568): catenin beta-1 [K02105]
BAD (102538813): bcl2-associated agonist of cell death isoform X2 [K02158]
NOTCH1 (102541356): Notch 1 [K02599]
PIK3R1 (102532395): phosphatidylinositol 3-kinase regulatory subunit alpha isoform X1 [K02649]
PIK3R3 (102536225): phosphoinositide-3-kinase regulatory subunit alpha/beta/delta [K02649]
PIK3R2 (102536302): phosphatidylinositol 3-kinase regulatory subunit beta [K02649]
PRKCA (102541926): protein kinase C alpha type isoform X2 [K02677; EC 2.7.11.13]
HRAS (102525363): GTPase HRas isoform X1 [K02833]
GSK3B (102539918): glycogen synthase kinase-3 beta isoform X1 [K03083; EC 2.7.11.26]
PRKACB (102528179): cAMP-dependent protein kinase catalytic subunit beta isoform X1 [K04345; EC 2.7.11.11]
PRKACA (102534902): cAMP-dependent protein kinase catalytic subunit alpha [K04345; EC 2.7.11.11]
RAF1 (102543308): RAF proto-oncogene serine/threonine-protein kinase isoform X1 [K04366; EC 2.7.11.1]
MAP2K1 (102530118): dual specificity mitogen-activated protein kinase kinase 1 [K04368; EC 2.7.12.2]
MAP2K2 (102534668): dual specificity mitogen-activated protein kinase kinase 2 [K04369; EC 2.7.12.2]
MAPK1 (102528720): mitogen-activated protein kinase 1 [K04371; EC 2.7.11.24]
MAPK3 (102536713): mitogen-activated protein kinase 3 [K04371; EC 2.7.11.24]
MYC (102541072): myc proto-oncogene protein [K04377]
CASP9 (116282869): caspase-9-like [K04399; EC 3.4.22.62]
TP53 (102530959): cellular tumor antigen p53 [K04451]
AKT1 (102526860): RAC-alpha serine/threonine-protein kinase isoform X1 [K04456; EC 2.7.11.1]
AKT3 (102542031): RAC-gamma serine/threonine-protein kinase isoform X1 [K04456; EC 2.7.11.1]
AKT2 (102546009): RAC-beta serine/threonine-protein kinase isoform X1 [K04456; EC 2.7.11.1]
EP300 (102531948): histone acetyltransferase p300 [K04498; EC 2.3.1.48]
CREBBP (102535153): LOW QUALITY PROTEIN: CREB-binding protein [K04498; EC 2.3.1.48]
CCND1 (102529872): G1/S-specific cyclin-D1 [K04503]
NCOR1 (102544280): nuclear receptor co-repressor 1 [K04650]
BMP4 (102531340): bone morphogenetic protein 4 [K04662]
102544403: bone morphogenetic protein 4 [K04662]
THRA (102544018): thyroid hormone receptor alpha [K05547]
ACTG1 (102526754): actin, cytoplasmic 2 [K05692]
102527650: actin, cytoplasmic 1-like [K05692]
102532595: actin, cytoplasmic 1-like [K05692]
ACTB (102534524): actin, cytoplasmic 1 [K05692]
102535408: actin, cytoplasmic 1-like [K05692]
102535619: actin, cytoplasmic 1-like [K05692]
102541205: actin, cytoplasmic 1-like [K05692]
107032833: actin, cytoplasmic 1-like [K05692]
SRC (102526522): proto-oncogene tyrosine-protein kinase Src isoform X2 [K05704; EC 2.7.10.2]
SLC9A1 (102531731): sodium/hydrogen exchanger 1 [K05742]
PLN (102526032): cardiac phospholamban [K05852]
ATP2A3 (102528424): sarcoplasmic/endoplasmic reticulum calcium ATPase 3 isoform X1 [K05853; EC 7.2.2.10]
ATP2A1 (102532821): sarcoplasmic/endoplasmic reticulum calcium ATPase 1 isoform X1 [K05853; EC 7.2.2.10]
ATP2A2 (102537306): sarcoplasmic/endoplasmic reticulum calcium ATPase 2 isoform X1 [K05853; EC 7.2.2.10]
PLCD3 (102530422): 1-phosphatidylinositol 4,5-bisphosphate phosphodiesterase delta-3 isoform X1 [K05857; EC 3.1.4.11]
PLCD1 (102538037): 1-phosphatidylinositol 4,5-bisphosphate phosphodiesterase delta-1 [K05857; EC 3.1.4.11]
PLCD4 (102538257): 1-phosphatidylinositol 4,5-bisphosphate phosphodiesterase delta-4 isoform X1 [K05857; EC 3.1.4.11]
PLCB1 (102529315): 1-phosphatidylinositol 4,5-bisphosphate phosphodiesterase beta-1 isoform X1 [K05858; EC 3.1.4.11]
PLCB4 (102529761): 1-phosphatidylinositol 4,5-bisphosphate phosphodiesterase beta-4 isoform X2 [K05858; EC 3.1.4.11]
PLCB2 (102531845): 1-phosphatidylinositol 4,5-bisphosphate phosphodiesterase beta-2 [K05858; EC 3.1.4.11]
PLCB3 (102538560): LOW QUALITY PROTEIN: 1-phosphatidylinositol 4,5-bisphosphate phosphodiesterase beta-3 [K05858; EC 3.1.4.11]
PLCG2 (102540897): 1-phosphatidylinositol 4,5-bisphosphate phosphodiesterase gamma-2 isoform X1 [K05859; EC 3.1.4.11]
PLCE1 (102542888): 1-phosphatidylinositol 4,5-bisphosphate phosphodiesterase epsilon-1 isoform X1 [K05860; EC 3.1.4.11]
PLCZ1 (102527359): 1-phosphatidylinositol 4,5-bisphosphate phosphodiesterase zeta-1 isoform X1 [K05861; EC 3.1.4.11]
KAT2B (102527393): histone acetyltransferase KAT2B [K06062; EC 2.3.1.48]
KAT2A (102543521): LOW QUALITY PROTEIN: histone acetyltransferase KAT2A [K06062; EC 2.3.1.48]
HDAC1 (102531069): histone deacetylase 1 [K06067; EC 3.5.1.98]
HDAC2 (102540818): histone deacetylase 2 [K06067; EC 3.5.1.98]
PDPK1 (102528174): 3-phosphoinositide-dependent protein kinase 1 isoform X1 [K06276; EC 2.7.11.1]
ITGAV (102538173): integrin alpha-V isoform X1 [K06487]
ITGB3 (102530771): integrin beta-3 [K06493]
MDM2 (102536736): E3 ubiquitin-protein ligase Mdm2 isoform X1 [K06643; EC 2.3.2.27]
FOXO1 (102532040): LOW QUALITY PROTEIN: forkhead box protein O1 [K07201]
MTOR (102529880): LOW QUALITY PROTEIN: serine/threonine-protein kinase mTOR [K07203; EC 2.7.11.1]
TSC2 (102524933): LOW QUALITY PROTEIN: tuberin [K07207]
RHEB (102535181): GTP-binding protein Rheb [K07208]
SLC2A1 (102542924): solute carrier family 2, facilitated glucose transporter member 1 [K07299]
DIO3 (102527491): thyroxine 5-deiodinase [K07754; EC 1.21.99.3]
KRAS (102529990): GTPase KRas isoform X2 [K07827]
NRAS (102534785): GTPase NRas [K07828]
SLC16A10 (102537137): MFS transporter, MCT family, solute carrier family 16 (monocarboxylic acid transporters), member 10 [K08187]
SLC16A2 (102544471): MFS transporter, MCT family, solute carrier family 16 (monocarboxylic acid transporters), member 2 [K08231]
HIF1A (102532981): hypoxia-inducible factor 1 alpha [K08268]
THRB (102541379): thyroid hormone receptor beta isoform X1 [K08362]
RXRA (102540301): retinoic acid receptor RXR-alpha [K08524]
RXRB (102531925): retinoic acid receptor RXR-beta [K08525]
RXRG (102541892): retinoic acid receptor RXR-gamma isoform X1 [K08526]
ESR1 (102529341): estrogen receptor alpha [K08550]
SLCO1C1 (102545102): solute carrier organic anion transporter family, member 1C [K08747]
NCOA1 (102535120): nuclear receptor coactivator 1 isoform X1 [K09101; EC 2.3.1.48]
GATA4 (102529017): transcription factor GATA-4 [K09183]
STAT1 (102544679): signal transducer and activator of transcription 1-alpha/beta isoform X5 [K11220]
NCOA2 (102526355): nuclear receptor coactivator 2 [K11255]
NCOA3 (102542598): nuclear receptor coactivator 3 isoform X1 [K11256; EC 2.3.1.48]
HDAC3 (102539664): histone deacetylase 3 isoform X1 [K11404; EC 3.5.1.98]
SIN3A (102533758): paired amphipathic helix protein Sin3a [K11644]
MED17 (102537141): mediator of RNA polymerase II transcription subunit 17 [K15133]
MED30 (102532707): mediator of RNA polymerase II transcription subunit 30 [K15143]
MED1 (102537342): mediator of RNA polymerase II transcription subunit 1 [K15144]
MED4 (102524772): mediator of RNA polymerase II transcription subunit 4 [K15146]
MED14 (102536518): mediator of RNA polymerase II transcription subunit 14 [K15156]
MED16 (107033734): mediator of RNA polymerase II transcription subunit 16 [K15159]
MED12 (102526160): mediator of RNA polymerase II transcription subunit 12 [K15162]
MED12L (102537626): mediator of RNA polymerase II transcription subunit 12 [K15162]
MED13L (102527213): mediator of RNA polymerase II transcription subunit 13 [K15164]
MED13 (102537363): mediator of RNA polymerase II transcription subunit 13 [K15164]
MED24 (102543336): mediator of RNA polymerase II transcription subunit 24 [K15167]
MED27 (102525748): mediator of RNA polymerase II transcription subunit 27 [K15170]
MYH6 (107034853): myosin-6 [K17751]
RCAN1 (102542129): calcipressin-1 [K17901]
TBC1D4 (102524883): TBC1 domain family member 4 isoform X1 [K17902]
RCAN2 (102531106): calcipressin-2 [K17903]
DIO2 (102541981): type II iodothyronine deiodinase isoform X2 [K17904; EC 1.21.99.4]
PFKFB2 (102536627): 6-phosphofructo-2-kinase/fructose-2, 6-bisphosphatase 2 isoform X1 [K19029; EC 2.7.1.105, 3.1.3.46]
PRKCB (102526158): protein kinase C beta type isoform X1 [K19662; EC 2.7.11.13]
PRKCG (102542323): protein kinase C gamma type [K19663; EC 2.7.11.13]
NOTCH2 (102529621): Notch 2 [K20994]
NOTCH3 (102531848): Notch 3 [K20995]
NOTCH4 (102533147): Notch 4 [K20996]

This pathway is Thyroid hormone signaling pathway - Vicugna pacos (alpaca).
KEGG pathway vpc04919
Class: Organismal Systems > Endocrine system
